Organism: Amborella trichopoda
Source: MapMan bin assignment (PLAZA 5.0)

Genes assigned to this bin (1):
- ATR0796G167

MapMan bin: Chromatin organisation > post-translational histone modification > histone phosphorylation > protein kinase (Haspin)
Identifier: 12.3.5.3
Parent bin: Chromatin organisation > post-translational histone modification > histone phosphorylation
